A KEGG organism pathway
Organism: Corynebacterium silvaticum (Prokaryotes > Bacteria > Actinomycetota > Corynebacterium)
The steps and any description are KEGG's general ones. This genome's genes are matched to them by orthology.

[Reaction sequence 1]
1) Decaprenol phosphate + UDP-N-acetyl-D-glucosamine => GlcNAc-pyrophosphoryldecaprenol. UDP-N-acetyl-D-glucosamine + Decaprenol phosphate <=> UMP + GlcNAc-pyrophosphoryldecaprenol (R12075, EC 2.7.8.35). Catalysed by UDP-GlcNAc:undecaprenyl-phosphate/decaprenyl-phosphate GlcNAc-1-phosphate transferase: CBE74_05105.
2) GlcNAc-pyrophosphoryldecaprenol + dTDP-L-rhamnose => Rhamnosyl-N-acetyl-glucosaminyl-decaprenyl diphosphate. dTDP-L-rhamnose + GlcNAc-pyrophosphoryldecaprenol <=> dTDP + Rhamnosyl-N-acetyl-glucosaminyl-decaprenyl diphosphate (R12077, EC 2.4.1.289). Catalysed by N-acetylglucosaminyl-diphospho-decaprenol L-rhamnosyltransferase: CBE74_03020.
3) Rhamnosyl-N-acetyl-glucosaminyl-decaprenyl diphosphate + UDP-alpha-D-galactofuranose => Glycolipid 3. UDP-alpha-D-galactofuranose + Rhamnosyl-N-acetyl-glucosaminyl-decaprenyl diphosphate <=> UDP + Glycolipid 3 (R12078, EC 2.4.1.287). Catalysed by rhamnopyranosyl-N-acetylglucosaminyl-diphospho-decaprenol beta-1,3/1,4-galactofuranosyltransferase: CBE74_00725.
4) Glycolipid 3 => Glycolipid 4. UDP-alpha-D-galactofuranose + Glycolipid 3 <=> UDP + Glycolipid 4 (R12079, EC 2.4.1.287). Catalysed by rhamnopyranosyl-N-acetylglucosaminyl-diphospho-decaprenol beta-1,3/1,4-galactofuranosyltransferase: CBE74_00725.
5) Glycolipid 4 => Glycolipid 5. UDP-alpha-D-galactofuranose + Glycolipid 4 <=> UDP + Glycolipid 5 (R12080, EC 2.4.1.288). Catalysed by galactofuranosylgalactofuranosylrhamnosyl-N-acetylglucosaminyl-diphospho-decaprenol beta-1,5/1,6-galactofuranosyltransferase: CBE74_11165.

[Further reactions]
* AGP + Trehalose monomycolate => mAGP. Trehalose monomycolate + AGP <=> alpha,alpha-Trehalose + mAGP (R13278, EC 2.3.1.-). Catalysed by diacylglycerol O-acyltransferase / trehalose O-mycolyltransferase / mycolyltransferase Ag85: CBE74_11145.

[Other genes on the map]
* CBE74_00685: hypothetical protein [K13686; EC 2.4.2.46]
* CBE74_11150: arabinofuranosyl transferase C [K13687; EC 2.4.2.-]
* CBE74_07035: arabinofuranosyl transferase [K16647; EC 2.4.2.47]
* CBE74_11040: arabinofuranosyl transferase [K16648; EC 2.4.2.-]
* CBE74_03015: LytR family transcriptional regulator [K27775]

Name of this pathway: Arabinogalactan biosynthesis - Mycobacterium - Corynebacterium silvaticum
KEGG pathway csil00572
Class: Metabolism > Glycan biosynthesis and metabolism

[Modules complete in this genome]
* Galactofuranan biosynthesis, decaprenyl phosphate + UDP-GlcNAc (+ dTDP-Rha/UDP-Galf) => GL-5 (M00888)
